Lipoprotein biosynthesis (diacylglyceryl transfer) in Leptospira fluminis

Class: Protein modification. Proteins placed by automatic annotation (unreviewed entries).

Member: phosphatidylglycerol--prolipoprotein diacylglyceryl transferase (EC 2.5.1.145). Genes: lgt (EHO61_12405, A0A4R9GLX5)
  L-cysteinyl-[prolipoprotein] + a 1,2-diacyl-sn-glycero-3-phospho-(1'-sn-glycerol) = an S-1,2-diacyl-sn-glyceryl-L-cysteinyl-[prolipoprotein] + sn-glycerol 1-phosphate + H(+) [RHEA:56712]
